EMBL GEMs Ferrimonas futtsuensis DSM 18154: Folate Metabolism
Organism: Ferrimonas futtsuensis DSM 18154
12 reactions and 14 genes.
The model file names no subsystems; reactions are grouped by the subsystem or pathway that their identifiers have in BiGG, VMH, KEGG or MetaCyc, so a group may be only a fragment of its pathway.

1. Alkaline phosphatase  Dihydroneopterin (AKP1), EC 3.1.3.1
   2-Amino-4-hydroxy-6-(erythro-1,2,3-trihydroxypropyl)dihydropteridine triphosphate + 3 H2O → Dihydroneopterin + 2 H+ + 3 Phosphate  (cytosol)
   Genes: WP_028108384.1 or WP_028109832.1

2. Formate-tetrahydrofolate ligase (FTHFLi), EC 6.3.4.3
   ATP + Formate + 5,6,7,8-Tetrahydrofolate → 10-Formyltetrahydrofolate + ADP + Phosphate  (cytosol)
   Genes: WP_028110321.1

3. Methenyltetrahydrofolate cyclohydrolase (MTHFC), EC 3.5.4.9
   H2O + 5,10-Methenyltetrahydrofolate ⇌ 10-Formyltetrahydrofolate + H+  (cytosol)
   Genes: WP_028108397.1 or WP_028109515.1 or WP_028110321.1

4. Glycolaldehyde dehydrogenase (GCALDD), EC 1.2.1.21
   Glycolaldehyde + H2O + NAD+ → Glycolate + 2 H+ + NADH  (cytosol)

5. Glycine Cleavage System (GLYCL), EC 2.1.2.10
   Glycine + NAD+ + 5,6,7,8-Tetrahydrofolate → CO2 + 5,10-Methylenetetrahydrofolate + NADH + Ammonium  (cytosol)
   Genes: WP_028109188.1 and WP_028109189.1 and WP_028109190.1 and WP_084643684.1

6. Methylenetetrahydrofolate dehydrogenase (NADP) (MTHFD), EC 1.5.1.5
   5,10-Methylenetetrahydrofolate + NADP+ ⇌ 5,10-Methenyltetrahydrofolate + NADPH  (cytosol)
   Genes: WP_028108397.1 or WP_028109515.1

7. Tetrahydrofolate aminomethyltransferase (THFAT), EC 2.1.2.10
   H2O + 5,10-Methenyltetrahydrofolate → 5-Formyltetrahydrofolate + H+  (cytosol)
   Genes: WP_028109884.1

8. Aminomethyltransferase (FOMETRi), EC 2.1.2.10
   5-Formyltetrahydrofolate + H+ → H2O + 5,10-Methenyltetrahydrofolate  (cytosol)
   Genes: WP_028109196.1

9. 5,10-methylenetetrahydrofolate reductase (NADH) (MTHFR2), EC 1.5.1.20
   2 H+ + 5,10-Methylenetetrahydrofolate + NADH → 5-Methyltetrahydrofolate + NAD+  (cytosol)
   Genes: WP_028107828.1

10. 5,10-methylenetetrahydrofolate reductase (NADH) (MTHFR2_1), EC 1.5.1.20
   H+ + 5,10-Methylenetetrahydrofolate + NADH → 5-Methyltetrahydrofolate + NAD+  (cytosol)
   Genes: WP_028107828.1

11. 2-amino-4-hydroxy-6-hydroxymethyldihydropteridine diphosphokinase (HPPK)
   ATP + 2 Amino 4 hydroxy 6 hydroxymethyl 7 8 dihydropteridine → AMP + H+ + 2 Amino 4 hydroxy 6 hydroxymethyl 7 8 dihydropteridine diphosphate  (cytosol)
   Genes: WP_028111005.1

12. Dihydropteroate synthase (FOLD3), EC 2.5.1.15
   4-Aminobenzoate + 2 Amino 4 hydroxy 6 hydroxymethyl 7 8 dihydropteridine diphosphate → Dihydropteroate + Diphosphate  (cytosol)
   Genes: WP_028108600.1

Genes: WP_028108384.1, WP_028109832.1, WP_028108600.1, WP_028109196.1, WP_028110321.1, WP_028109188.1, WP_028109189.1, WP_028109190.1, WP_084643684.1, WP_028111005.1, WP_028108397.1, WP_028109515.1, WP_028107828.1, WP_028109884.1